Alanine and Aspartate Metabolism in Leifsonia rubra CMS 76R
Subsystem of EMBL GEMs Leifsonia rubra CMS 76R, a genome-scale metabolic model of Leifsonia rubra CMS 76R. It holds 5 reactions and 7 genes.
The model file names no subsystems; reactions are grouped by the subsystem or pathway that their identifiers have in BiGG, VMH, KEGG or MetaCyc, so a group may be only a fragment of its pathway.

reaction | equation | compartment | EC | gene rule | PMID
ALAR: Alanine racemase | L-Alanine <=> D-Alanine | cytosol | 5.1.1.1 | WP_021809366.1 | -
DAAD: D-Amino acid dehydrogenase | D-Alanine + FAD + H2O => FADH2 + Ammonium + Pyruvate | cytosol | 1.4.99.1 | WP_035896587.1 | -
ASPO1: L-aspartate oxidase | L-Aspartate + H2O + O2 => Hydrogen peroxide + Ammonium + Oxaloacetate | cytosol | 1.4.3.2 | WP_021809013.1 | -
ASPTA: Aspartate transaminase | 2-Oxoglutarate + L-Aspartate <=> L-Glutamate + Oxaloacetate | cytosol | 2.6.1.1 | WP_021808258.1 or WP_021808450.1 or WP_021809988.1 | -
ASPT: L-aspartase | L-Aspartate => Fumarate + Ammonium | cytosol | 4.3.1.1 | WP_021808502.1 | -

Genes: WP_021809366.1, WP_021809013.1, WP_021808502.1, WP_021808258.1, WP_021808450.1, WP_021809988.1, WP_035896587.1